PpGpp biosynthesis in Ancrocorticia populi

Class: Purine metabolism. Proteins placed by automatic annotation (unreviewed entries).

Sub-pathway: ppGpp from GTP
Step 1 of 2: GTP diphosphokinase (EC 2.7.6.5). Genes: DD236_11255 (A0A2V1K578)
  GTP + ATP = guanosine 3'-diphosphate 5'-triphosphate + AMP [RHEA:22088]
